Organism: Ananas comosus
Source: MapMan bin assignment (PLAZA 5.0)

Genes assigned to this bin (5):
LOC109711056, LOC109711259, LOC109718945, LOC109722885, LOC109724974

MapMan bin: Protein modification > phosphorylation > protein tyrosine phosphatase (PTP) superfamily > atypical PTP phosphatase (PFA-DSP)
Identifier: 18.4.24.4
Parent bin: Protein modification > phosphorylation > protein tyrosine phosphatase (PTP) superfamily
